DNA replication - Carnobacterium maltaromaticum
KEGG pathway cml03030
Organism: Carnobacterium maltaromaticum (Prokaryotes > Bacteria > Bacilli > Carnobacterium)
The steps and any description are KEGG's general ones. This genome's genes are matched to them by orthology.
Class: Genetic Information Processing > Replication and repair

Genes:
- BN424_2844: exonuclease family protein [K02342; EC 2.7.7.7]
- dnaQ (BN424_3133): DNA-directed DNA polymerase III epsilon subunit [K02342; EC 2.7.7.7]
- BN424_1514: PHP domain protein [K02337; EC 2.7.7.7]
- dnaE (BN424_1515): bacterial DNA polymerase III alpha subunit [K02337; EC 2.7.7.7]
- polC (BN424_1922): DNA polymerase III, alpha subunit, Gram-positive type [K03763; EC 2.7.7.7]
- dnaX (BN424_3265): DNA polymerase III, subunits gamma and tau [K02343; EC 2.7.7.7]
- holB (BN424_3253): DNA polymerase III, delta' subunit [K02341; EC 2.7.7.7]
- holA (BN424_1397): DNA polymerase III, delta subunit [K02340; EC 2.7.7.7]
- dnaN (BN424_2): DNA polymerase III, beta subunit [K02338; EC 2.7.7.7]
- dnaB (BN424_27): replicative DNA helicase [K02314; EC 5.6.2.3]
- dnaG (BN424_1755): DNA primase [K02316; EC 2.7.7.101]
- ssb (BN424_2634): single-strand binding family protein [K03111]
- ssb (BN424_3308): single-strand binding family protein [K03111]
- ssb (BN424_799): single-strand binding family protein [K03111]
- ssb (BN424_8): single-stranded DNA-binding protein ssb [K03111]
- rnhA (BN424_1573): RNase H family protein [K03469; EC 3.1.26.4]
- rnhB (BN424_1597): ribonuclease HII family protein [K03470; EC 3.1.26.4]
- rnhC (BN424_2258): ribonuclease HIII [K03471; EC 3.1.26.4]
- polA (BN424_1142): DNA polymerase I family protein [K02335; EC 2.7.7.7]
- ligA (BN424_2672): DNA ligase, NAD-dependent [K01972; EC 6.5.1.2]
